Pentose phosphate pathway in Chelativorans AA-79

Genome GCF_029457495.1 (Alphaproteobacteria); 7 of 8 orthologous groups present.

- Zwf, Glucose-6-phosphate dehydrogenase (COG0364; EC 1.1.1.49): PVE73_RS02210 (WP_277365376.1, 519 aa), PVE73_RS22620 (WP_277364409.1, 490 aa)
  D-glucose 6-phosphate + NADP(+) = 6-phospho-D-glucono-1,5-lactone + NADPH + H(+)
- Pgl, 6-phosphogluconolactonase (COG0363; EC 3.1.1.31): PVE73_RS22290 (WP_277364348.1, 241 aa), PVE73_RS22625 (WP_277364410.1, 247 aa)
  6-phospho-D-glucono-1,5-lactone + H2O = 6-phospho-D-gluconate + H(+)
- Gnd, 6-phosphogluconate dehydrogenase (COG0362; EC 1.1.1.44): PVE73_RS25170 (WP_277364855.1, 471 aa)
  6-phospho-D-gluconate + NADP(+) = D-ribulose 5-phosphate + CO2 + NADPH
- Rpe, Ribulose-5-phosphate 3-epimerase (COG0036; EC 5.1.3.1): PVE73_RS00025 (WP_277364980.1, 223 aa), PVE73_RS06545 (WP_277366181.1, 231 aa)
  D-ribulose 5-phosphate = D-xylulose 5-phosphate
- RpiA, Ribose 5-phosphate isomerase A (COG0120; EC 5.3.1.6): PVE73_RS11895 (WP_277367430.1, 238 aa)
  aldehydo-D-ribose 5-phosphate = D-ribulose 5-phosphate
- TktA, Transketolase (COG0021; EC 2.2.1.1): PVE73_RS02010 (WP_277365343.1, 662 aa)
  D-sedoheptulose 7-phosphate + D-glyceraldehyde 3-phosphate = aldehydo-D-ribose 5-phosphate + D-xylulose 5-phosphate
- TalB, Transaldolase (COG0176; EC 2.2.1.2): PVE73_RS03035 (WP_277365531.1, 217 aa)
  D-sedoheptulose 7-phosphate + D-glyceraldehyde 3-phosphate = D-erythrose 4-phosphate + beta-D-fructose 6-phosphate
Not found in this genome: RpiB (COG0698)
